Organism: Brassica rapa
Source: MapMan bin assignment (PLAZA 5.0)

Subunit 1 (2):
BraA01t02634Z, BraA09t36984Z

Subunit 2 (1):
BraA05t22003Z

MapMan bin: RNA biosynthesis > DNA-dependent RNA polymerase (Pol) complexes > Pol IV catalytic components
Identifier: 15.1.4
Parent bin: RNA biosynthesis > DNA-dependent RNA polymerase (Pol) complexes
Child terms with annotated genes: RNA biosynthesis > DNA-dependent RNA polymerase (Pol) complexes > Pol IV catalytic components > subunit 1 (2); RNA biosynthesis > DNA-dependent RNA polymerase (Pol) complexes > Pol IV catalytic components > subunit 2 (1)
